Coro1a
Organism: Mus musculus (translated from human by orthology)
Evidence: text mining, prediction, high-throughput screens or automatic expansion of pathway diagrams; not curated as such by hand
Identifier: O89053
Protein name: Coronin-1A

Text-mined or predicted regulation:
1. Transcription factors without a cited paper, each regulates transcription of Coro1a: Batf, Bcl11a, Bcl3, Bclaf1, Chd2, E2f6, Ebf1, Ep300, Gtf2b, Irf4, Jund, Max, Mef2a, Mef2c, Nfkb1, Prdm1, Rad21, Rxra, Smarcc1, Smc3, Sp1, Srf, Tbp, Tcf12, Usf1, Yy1, Zeb1 [ENCODE-distal]; Cebpa, Ets1, Hnf4a, Vdr, Znf263 [PAZAR, DoRothEA confidence D]; Ctcf, Egr1, Tfap2c [ENCODE-distal, PAZAR, DoRothEA confidence D]; Pax5 [ARACNe-GTEx, ENCODE-distal, ReMap, DoRothEA confidence C]; Rara [ReMap, DoRothEA confidence D]; Spi1 [ARACNe-GTEx, ENCODE-distal, HOCOMOCO, PAZAR, DoRothEA confidence B]